Pathway: Sphingolipid metabolism - Halanaerobium praevalens
KEGG pathway hpk00600
Organism: Halanaerobium praevalens (Prokaryotes > Bacteria > Clostridia > Halanaerobium)
Projected from a reference pathway through KEGG orthologs, so not all of it need apply to this organism.
Class: Metabolism > Lipid metabolism

[Reactions]
* Gangliotriaosylceramide-II3 sulfate => Lactosylceramide sulfate. Gangliotriaosylceramide-II3 sulfate + H2O <=> Lactosylceramide sulfate + N-Acetyl-D-galactosamine (R12963, EC 3.2.1.52). Catalysed by hexosaminidase: Hprae_2064.
* Globoside => alpha-D-Galactosyl-(1->4)-beta-D-galactosyl-(1->4)-beta-D-glucosyl-(1<->1)-ceramide. alpha-D-Galactosyl-(1->4)-beta-D-galactosyl-(1->4)-beta-D-glucosyl-(1<->1)-ceramide + N-Acetyl-D-galactosamine <=> Globoside + H2O (R04184, EC 3.2.1.52). Catalysed by hexosaminidase: Hprae_2064.
* N-Acetyl-D-galactosaminyl-(N-acetylneuraminyl)-D-galactosyl-D-glucosylceramide => GM3. N-Acetyl-D-galactosaminyl-(N-acetylneuraminyl)-D-galactosyl-D-glucosylceramide + H2O <=> GM3 + N-Acetyl-D-galactosamine (R04586, EC 3.2.1.52). Catalysed by hexosaminidase: Hprae_2064.
* GA2 => Lactosylceramide. GA2 + H2O <=> Lactosylceramide + N-Acetyl-D-galactosamine (R03492, EC 3.2.1.52). Catalysed by hexosaminidase: Hprae_2064.
